Coenzyme metabolism > chlorophyll metabolism > chlorophyll biosynthesis > protochlorophyllide oxidoreductase (POR) activities > light-dependent POR chaperone (CPP1)
Cardamine hirsuta, MapMan bin assignment (PLAZA 5.0)

Identifier: 7.13.1.4.2
Parent bin: Coenzyme metabolism > chlorophyll metabolism > chlorophyll biosynthesis > protochlorophyllide oxidoreductase (POR) activities

Genes assigned to this bin (2):
- CARHR160740
- CARHR190490
